Organism: Brassica napus

Inferred computationally, by protein orthology, from the curated rice pathway; names of forms and residue numbers follow that pathway's proteins.

Steps in order:

1. 8-amino-7-oxononanoate synthase
pimeloyl-CoA + L-Ala → 7-keto-8-aminopelargonate + CO2 + CoA-SH
Takes place in: cytosol
Catalyst: 8-amino-7-oxononanoate synthase, 8-amino-7-oxononanoate synthase activity (EC 2.3.1.47)
Where:
  L-Ala = L-alanine zwitterion
  7-keto-8-aminopelargonate = 8-amino-7-oxononanoic acid
  CoA-SH = coenzyme A(4-)
  8-amino-7-oxononanoate synthase = any of Homologues of aminotransferase (LOC_OS02G56300.1), Homologues of Threonine aldolase, Homologues of serine palmitoyltransferase 2 (LOC_OS11G31640.1)
  Homologues of aminotransferase (LOC_OS02G56300.1) = any of GSBRNA2T00043869001, GSBRNA2T00131031001, LOC106411026, GSBRNA2T00121484001
  Homologues of Threonine aldolase = any of GSBRNA2T00100565001, GSBRNA2T00047222001, GSBRNA2T00075671001, LOC106345971, GSBRNA2T00014158001, GSBRNA2T00025610001, GSBRNA2T00019343001, GSBRNA2T00156224001, GSBRNA2T00122252001
  Homologues of serine palmitoyltransferase 2 (LOC_OS11G31640.1) = any of GSBRNA2T00088874001, LOC106387825, GSBRNA2T00138536001, GSBRNA2T00126018001, LOC125575800, GSBRNA2T00145864001
Leads to: step 2

2. adenosylmethionine--8-amino-7-oxononanoate aminotransferase
7-keto-8-aminopelargonate + AdoMet → S-adenosyl-4-methylthio-2-oxobutanoate + 7,8-diaminopelargonate
Takes place in: cytosol
Catalyst: adenosylmethionine--8-amino-7-oxononanoate transaminase, S-adenosyl-L-methionine:8-amino-7-oxononanoate transaminase activity (EC 2.6.1.62)
Where:
  AdoMet = S-adenosyl-L-methionine zwitterion
  S-adenosyl-4-methylthio-2-oxobutanoate = S-adenosyl-4-methylthio-2-oxobutanoic acid
  7,8-diaminopelargonate = 7,8-diaminononanoic acid
  adenosylmethionine--8-amino-7-oxononanoate transaminase = any of Homologues of aminotransferase (LOC_OS05G39770.1), Homologues of aminotransferase (LOC_OS03G44150), Homologues of aminotransferase (LOC_OS08G14770.1)
  Homologues of aminotransferase (LOC_OS05G39770.1) = any of GSBRNA2T00005374001, GSBRNA2T00110475001, GSBRNA2T00017109001, GSBRNA2T00111672001, GSBRNA2T00014088001, GSBRNA2T00079142001, GSBRNA2T00055628001, GSBRNA2T00014123001, GSBRNA2T00033994001, GSBRNA2T00110474001, GSBRNA2T00033993001
  Homologues of aminotransferase (LOC_OS03G44150) = any of GSBRNA2T00128580001, GSBRNA2T00115754001, GSBRNA2T00058037001, GSBRNA2T00054698001
  Homologues of aminotransferase (LOC_OS08G14770.1) = any of LOC106387199, GSBRNA2T00014055001, GSBRNA2T00033568001, LOC106436665, LOC106402127, LOC125593003

3. biotin synthase
a sulfurated sulfur donor + a sulfur donor + dethiobiotin → an unsulfurated sulfur acceptor + 9-mercaptodethiobiotin
Takes place in: cytosol
Catalyst: Homologues of biotin synthase (LOC_OS08G42730.1), biotin synthase activity (EC 2.8.1.6)
Where:
  Homologues of biotin synthase (LOC_OS08G42730.1) = any of LOC106421211, GSBRNA2T00002281001, GSBRNA2T00139069001
Leads to: step 4

4. biotin synthase
9-mercaptodethiobiotin → Btn
Takes place in: cytosol
Catalyst: Homologues of biotin synthase (LOC_OS08G42730.1), biotin synthase activity (EC 2.8.1.6)
Where:
  Btn = biotin

Members (43): GSBRNA2T00002281001, GSBRNA2T00005374001, GSBRNA2T00014055001, GSBRNA2T00014088001, GSBRNA2T00014123001, GSBRNA2T00014158001, GSBRNA2T00017109001, GSBRNA2T00019343001, GSBRNA2T00025610001, GSBRNA2T00033568001, GSBRNA2T00033993001, GSBRNA2T00033994001, GSBRNA2T00043869001, GSBRNA2T00047222001, GSBRNA2T00054698001, GSBRNA2T00055628001, GSBRNA2T00058037001, GSBRNA2T00075671001, GSBRNA2T00079142001, GSBRNA2T00088874001, GSBRNA2T00100565001, GSBRNA2T00110474001, GSBRNA2T00110475001, GSBRNA2T00111672001, GSBRNA2T00115754001, GSBRNA2T00121484001, GSBRNA2T00122252001, GSBRNA2T00126018001, GSBRNA2T00128580001, GSBRNA2T00131031001, GSBRNA2T00138536001, GSBRNA2T00139069001, GSBRNA2T00145864001, GSBRNA2T00156224001, LOC106345971, LOC106387199, LOC106387825, LOC106402127, LOC106411026, LOC106421211, LOC106436665, LOC125575800, LOC125593003

These steps make up the pathway: Biotin biosynthesis II
Plant Reactome R-BNA-1119610; GO: biotin biosynthetic process (GO:0009102)

Parent pathway: Cofactor biosyntheses